Gut microbiome atlas model msp_1153: Porphyrin and chlorophyll metabolism
Organism: Dialister sp. UBA1703 (metagenomic species pangenome msp_1153)
43 reactions.
The model file names no subsystems; reactions are grouped by the subsystem or pathway that their identifiers have in BiGG, VMH, KEGG or MetaCyc, so a group may be only a fragment of its pathway.

1. 5-Aminolevulinate hydro-lyase(adding 5-aminolevulinate and (rxn00029), EC 4.2.1.24
   2 5-Aminolevulinate → 2 H2O + H+ + Porphobilinogen  (cytosol)

2. Porphobilinogen ammonia-lyase (polymerizing) (rxn00060), EC 2.5.1.61, 4.3.1.8
   H2O + 4 Porphobilinogen → 4 NH3 + Hydroxymethylbilane  (cytosol)

3. Hydroxymethylbilane hydro-lyase(cyclizing) (rxn02264), EC 4.2.1.75
   Hydroxymethylbilane ⇌ H2O + UroporphyrinogenIII  (cytosol)

4. S-Adenosyl-L-methionine:uroporphyrin-III C-methyltransferase (rxn02287), EC 2.1.1.107
   2 S-Adenosyl-L-methionine + UroporphyrinogenIII ⇌ 2 S-Adenosyl-homocysteine + 2 H+ + Precorrin 2  (cytosol)

5. S-Adenosyl-L-methionine:precorrin-4 C20-methyltransferase (rxn02775), EC 2.1.1.130
   S-Adenosyl-L-methionine + H+ + Precorrin 2 ⇌ S-Adenosyl-homocysteine + Precorrin 3A  (cytosol)

6. S-Adenosyl-L-methionine:1-precorrin-6Y C5,15-methyltransferase (rxn03491), EC 2.1.1.132
   2 S-Adenosyl-L-methionine + Precorrin 6B ⇌ CO2 + 2 S-Adenosyl-homocysteine + 2 H+ + Precorrin 8  (cytosol)

7. S-Adenosyl-L-methionine:precorrin-3B C17-methyltransferase (rxn03513), EC 2.1.1.131
   S-Adenosyl-L-methionine + Precorrin 3B ⇌ S-Adenosyl-homocysteine + 2 H+ + Precorrin 4  (cytosol)

8. S-adenosyl-L-methionine:precorrin-4 C11 methyltransferase (rxn03514), EC 2.1.1.133
   S-Adenosyl-L-methionine + Precorrin 4 ⇌ S-Adenosyl-homocysteine + H+ + Precorrin 5  (cytosol)

9. precorrin-3B C17-methyltransferase (rxn04047), EC 2.1.1.131
   S-Adenosyl-L-methionine + Cobalt-precorrin 3 ⇌ S-Adenosyl-homocysteine + H+ + Cobalt-precorrin 4  (cytosol)

10. cobalt-precorrin-4 methyltransferase (rxn04048), EC 2.1.1.133
   S-Adenosyl-L-methionine + Cobalt-precorrin 4 ⇌ S-Adenosyl-homocysteine + Cobalt-precorrin 5  (cytosol)

11. rxn07587, EC 2.1.1.195
   S-Adenosyl-homocysteine + H+ + Cobalt-precorrin 6 → S-Adenosyl-L-methionine + Cobalt-precorrin 5B  (cytosol)

12. coproporphyrinogen-III:S-adenosyl-L-methionine (rxn04704), EC 1.3.99.22
   2 S-Adenosyl-L-methionine + CoproporphyrinogenIII ⇌ 2 CO2 + 2 L-Methionine + ProtoporphyrinogenIX + 2 5'-Deoxyadenosine  (cytosol)

13. S-adenosyl-L-methionine:cobalt-factor-II C20-methyltransferase (rxn14270), EC 2.1.1.151
   S-Adenosyl-L-methionine + Cobalt-precorrin 2 ⇌ S-Adenosyl-homocysteine + Cobalt-factor III  (cytosol)

14. rxn07588, EC 2.1.1.-, 2.1.1.132
   S-Adenosyl-homocysteine + H+ + Cobalt-precorrin 7 → S-Adenosyl-L-methionine + Cobalt-precorrin 6B  (cytosol)

15. rxn07589, EC 2.1.1.196
   CO2 + S-Adenosyl-homocysteine + Cobalt-precorrin 8 → S-Adenosyl-L-methionine + Cobalt-precorrin 7  (cytosol)

16. rxn07586, EC 3.7.1.12
   H+ + Acetaldehyde + Cobalt-precorrin 5B → H2O + Cobalt-precorrin 5  (cytosol)

17. Uroporphyrinogen-III carboxy-lyase (rxn02288), EC 4.1.1.37
   4 H+ + UroporphyrinogenIII ⇌ 4 CO2 + CoproporphyrinogenIII  (cytosol)

18. (S)-4-Amino-5-oxopentanoate 4,5-aminomutase (rxn01629), EC 5.4.3.8
   5-Aminolevulinate ⇌ L-Glutamate1-semialdehyde  (cytosol)

19. L-glutamate-semialdehyde: NADP+ (rxn06591), EC 1.2.1.70
   NADPH + H+ + L-Glutamyl-tRNA-Glu ⇌ NADP + L-Glutamate1-semialdehyde + tRNA-Glu  (cytosol)

20. L-Glutamate:tRNA(Glu) ligase (AMP-forming) (rxn06937), EC 6.1.1.17, 6.1.1.24
   ATP + L-Glutamate + H+ + tRNA-Glu → PPi + AMP + L-Glutamyl-tRNA-Glu  (cytosol)

21. S-Adenosyl-L-methionine:uroporphyrin-III C-methyltransferase (rxn02056), EC 4.99.1.4
   2 H+ + Siroheme → Sirohydrochlorin + Fe2+  (cytosol)

22. S-Adenosyl-L-methionine:uroporphyrin-III C-methyltransferase (rxn02774), EC 1.3.1.76, 2.1.1.107
   NADH + H+ + Sirohydrochlorin → NAD + Precorrin 2  (cytosol)

23. Protoporphyrin ferro-lyase (rxn00224), EC 4.99.1.1
   Protoporphyrin + Fe2+ → Heme + 2 H+  (cytosol)

24. Mg-protoporphyrin IX magnesium-lyase (rxn02733), EC 6.6.1.1
   H2O + ATP + Mg + Protoporphyrin ⇌ ADP + Phosphate + 3 H+ + Mg-protoporphyrin IX  (cytosol)

25. Nicotinate-nucleotide:dimethylbenzimidazole (rxn02897), EC 2.4.2.21
   Nicotinate ribonucleotide + Dimethylbenzimidazole ⇌ H+ + Niacin + alpha-Ribazole 5'-phosphate  (cytosol)

26. alpha-ribazole 5-phosphate phosphatase (rxn03150), EC 3.1.3.73
   H2O + alpha-Ribazole 5'-phosphate → Phosphate + H+ + alpha-Ribazole  (cytosol)

27. Adenosylcobalamin 5'-phosphate synthase (rxn03538), EC 2.7.8.26
   alpha-Ribazole + Adenosylcobinamide-GDP ⇌ GMP + Calomide  (cytosol)

28. cob(I)alamin adenosyltransferase (rxn08194), EC 2.5.1.17
   ATP + Cbl ⇌ Calomide + Triphosphate  (cytosol)

29. ATP:cob(I)yrinic acid-a,c-diamide Cobeta-adenosyltransferase (rxn03535), EC 2.5.1.17
   Triphosphate + Adenosyl cobyrinate diamide → ATP + Cob(I)yrinate diamide  (cytosol)

30. ATP:cobinamide Cobeta-adenosyltransferase (rxn05029), EC 2.5.1.17
   Triphosphate + Adenosyl cobinamide → ATP + Cobinamide  (cytosol)

31. Uroporphyrinogen I carboxy-lyase (rxn03384), EC 4.1.1.37
   4 H+ + UroporphyrinogenI ⇌ 4 CO2 + CoproporphyrinogenI  (cytosol)

32. adenosylcobyric acid synthase (glutamine-hydrolysing) (rxn03540), EC 6.3.5.10
   4 H2O + 4 ATP + 4 L-Glutamine + Adenosyl cobyrinate diamide ⇌ 4 ADP + 4 Phosphate + 4 L-Glutamate + 4 H+ + Adenosylcobyric acid  (cytosol)

33. rxn06887, EC 6.3.5.9
   2 H2O + 2 ATP + 2 L-Glutamine + Hydrogenobyrinate ⇌ 2 ADP + 2 Phosphate + 2 L-Glutamate + 2 H+ + Hydrogenobyrinate diamide  (cytosol)

34. rxn06979, EC 6.3.1.-
   2 H2O + 2 ATP + 2 L-Glutamine + Cobyrinate ⇌ 2 ADP + 2 Phosphate + 2 L-Glutamate + 2 H+ + Cob(II)yrinate diamide  (cytosol)

35. cobaltochelatase (rxn10476), EC 6.6.1.2
   H2O + ATP + Co2+ + Hydrogenobyrinate diamide ⇌ ADP + Phosphate + 2 H+ + Cob(II)yrinate diamide  (cytosol)

36. adenosylcobyric acid:(R)-1-aminopropan-2-yl phosphate ligase (rxn04384), EC 6.3.1.10
   ATP + (R)-1-Aminopropan-2-yl phosphate + Adenosylcobyric acid ⇌ ADP + Phosphate + 2 H+ + Adenosyl cobinamide phosphate  (cytosol)

37. Adenosyl cobinamide kinase (rxn03536), EC 2.7.1.156
   ADP + H+ + Adenosyl cobinamide phosphate → ATP + Adenosyl cobinamide  (cytosol)

38. adenosylcobinamide amidohydrolase (rxn03541), EC 3.5.1.90
   H2O + Adenosyl cobinamide → 1-Aminopropan-2-ol + Adenosylcobyric acid  (cytosol)

39. adenosylcobyric acid:(R)-1-aminopropan-2-ol ligase (ADP-forming) (rxn05054), EC 6.3.1.10
   ADP + Phosphate + H+ + Adenosyl cobinamide → ATP + 1-Aminopropan-2-ol + Adenosylcobyric acid  (cytosol)

40. Adenosyl cobinamide phosphate guanyltransferase (rxn03537), EC 2.7.7.62
   GTP + H+ + Adenosyl cobinamide phosphate ⇌ PPi + Adenosylcobinamide-GDP  (cytosol)

41. rxn04413, EC 2.7.1.156
   GDP + H+ + Adenosyl cobinamide phosphate → GTP + Adenosyl cobinamide  (cytosol)

42. sirohydrochlorin cobalt-lyase (rxn04045), EC 4.99.1.3
   Cobalt-precorrin 2 → 2 H+ + Co2+ + Sirohydrochlorin  (cytosol)

43. L-threonine-O-3-phosphate carboxy-lyase (rxn04385), EC 4.1.1.81
   H+ + L-Threonine phosphate → CO2 + (R)-1-Aminopropan-2-yl phosphate  (cytosol)